Path2Models BMID000000141588: Linoleic acid metabolism
Organism: Meyerozyma guilliermondii (strain ATCC 6260 / CBS 566 / DSM 6381 / JCM 1539 / NBRC 10279 / NRRL Y-324)
1 reaction and 1 gene.
The model assigns no subsystems; reactions are grouped by the KEGG pathway of their KEGG reaction, so a group may be only a fragment of its pathway. Arrows are two-way because the pipeline did not curate directions.

1. Phosphatidylcholine 2-acylhydrolase, EC 3.1.1.4
   linoleate + 1-acylglycerophosphocholine <-> a 1,2-diacyl-sn-glycero-3-phosphocholine + H2O  (intracellular)
   Genes: PGUG_02614
   KEGG R07064